DTDP-L-rhamnose biosynthesis in Sanguibacter keddieii DSM 10542

Class: Carbohydrate biosynthesis. Proteins placed by automatic annotation (unreviewed entries).

Other members. Genes: Sked_09030 (D1BC73)
